Valine, leucine and isoleucine biosynthesis in unclassified Lachnospiraceae (metagenomic species pangenome msp_0812)
Subsystem of Gut microbiome atlas model msp_0812, a genome-scale metabolic model of unclassified Lachnospiraceae (metagenomic species pangenome msp_0812). It holds 12 reactions.
The model file names no subsystems; reactions are grouped by the subsystem or pathway that their identifiers have in BiGG, VMH, KEGG or MetaCyc, so a group may be only a fragment of its pathway.

1. rxn00735, EC 1.1.1.85
   NADH + CO2 + 2-Oxobutyrate ⇌ NAD + D-erythro-3-Methylmalate  (cytosol)

2. rxn02751
   H2O + Citraconate ⇌ D-erythro-3-Methylmalate  (cytosol)

3. 3-Carboxy-3-hydroxy-4-methylpentanoate 3-methyl-2-oxobutanoate-lyase, EC 2.3.3.13, 4.1.3.12
   H2O + Acetyl-CoA + 3-Methyl-2-oxobutanoate → CoA + H+ + 2-Isopropylmalate  (cytosol)

4. 2-Isopropylmalate hydro-lyase, EC 4.2.1.33
   2-Isopropylmalate ⇌ H2O + 2-Isopropylmaleate  (cytosol)

5. 3-Isopropylmalate hydro-lyase, EC 4.2.1.33
   3-Isopropylmalate ⇌ H2O + 2-Isopropylmaleate  (cytosol)

6. (R)-2-Methylmalate hydro-lyase, EC 4.2.1.35
   D-Citramalate ⇌ H2O + Citraconate  (cytosol)

7. 3-Isopropylmalate:NAD+ oxidoreductase, EC 1.1.1.85
   NAD + 3-Isopropylmalate ⇌ NADH + H+ + 2-isopropyl-3-oxosuccinate  (cytosol)

8. (R)-2,3-Dihydroxy-3-methylbutanoate:NADP+ oxidoreductase, EC 1.1.1.86
   NADPH + H+ + 2-Oxo-3-hydroxyisovalerate → NADP + 2,3-Dihydroxy-isovalerate  (cytosol)

9. 2-aceto-2-hydroxybutanoate synthase, EC 4.1.3.18
   Pyruvate + H+ + 2-Oxobutyrate → CO2 + 2-Aceto-2-hydroxybutanoate  (cytosol)

10. (S)-2-Aceto-2-hydroxybutanoate:NADP+ oxidoreductase (isomerizing), EC 1.1.1.86, 5.4.99.3
   2-Aceto-2-hydroxybutanoate ⇌ (R)-3-Hydroxy-3-methyl-2-oxopentanoate  (cytosol)

11. (R)-2,3-Dihydroxy-3-methylpentanoate:NADP+ oxidoreductase, EC 1.1.1.86
   NADPH + H+ + (R)-3-Hydroxy-3-methyl-2-oxopentanoate → NADP + 2,3-Dihydroxy-3-methylvalerate  (cytosol)

12. (R)-2,3-Dihydroxy-3-methylpentanoate hydro-lyase, EC 4.2.1.9
   2,3-Dihydroxy-3-methylvalerate → H2O + 3MOP  (cytosol)